# Photosynthesis - Thalassoporum mexicanum
KEGG pathway pseu00195
Organism: Thalassoporum mexicanum (Prokaryotes > Bacteria > Cyanobacteriota > Thalassoporum)
Genes are placed on KEGG's reference pathway by orthology. The organism may not use every step.
Class: Metabolism > Energy metabolism

Photosynthesis in green plants and specialized bacteria is the process of utilizing light energy to synthesize organic compounds from carbon dioxide and water. It consists of the light dependent part (light reaction) and the light independent part (dark reaction, carbon fixation). The light reaction takes place in thylakoid, a membrane-bound compartment inside chloroplasts and cyanobacteria. The light energy is used by photosystems I and II to generate proton motive force and reducing power (NADPH or NADH). The proton motive force is used by ATP synthase to generate ATP, essentially in the same way as the mitochondrial respiratory chain. The supplies of ATP and NAD(P)H are then used to fix carbon dioxide.

## Reactions
Plastoquinol + Oxidized plastocyanin => Plastoquinone + Reduced plastocyanin. Plastoquinol + 2 Oxidized plastocyanin + 2 H+ <=> Plastoquinone + 2 Reduced plastocyanin + 4 H+ (R03817, EC 7.1.1.6). Catalysed by cytochrome b6-f complex iron-sulfur subunit: Pse7367_2670, Pse7367_3073, Pse7367_3798.
Plastoquinone + H2O => Plastoquinol + Oxygen. 2 H2O + 2 Plastoquinone + 4 hn <=> Oxygen + 2 Plastoquinol (R09503, EC 1.10.3.9). Catalysed by photosystem II P680 reaction center D1 protein: Pse7367_1317, Pse7367_2175; photosystem II P680 reaction center D2 protein: Pse7367_0221.
Reduced plastocyanin + Oxidized ferredoxin => Oxidized plastocyanin + Reduced ferredoxin. Reduced plastocyanin + Oxidized ferredoxin + hn <=> Oxidized plastocyanin + Reduced ferredoxin (R09542, EC 1.97.1.12). Catalysed by photosystem I P700 chlorophyll a apoprotein A1: Pse7367_0323; photosystem I P700 chlorophyll a apoprotein A2: Pse7367_0322; photosystem I iron-sulfur center: Pse7367_0733.

## Other genes on the map
Pse7367_0701: photosystem II chlorophyll-binding protein CP47 [K02704]
Pse7367_0220: photosystem II 44 kDa subunit reaction center protein [K02705]
Pse7367_0905: Cytochrome b559 subunit alpha [K02707]
Pse7367_0906: Cytochrome b559 subunit beta [K02708]
Pse7367_1963: Photosystem II reaction center protein H [K02709]
Pse7367_1497: Photosystem II reaction center protein I [K02710]
Pse7367_0908: Photosystem II reaction center protein J [K02711]
Pse7367_1843: Photosystem II reaction center protein K [K02712]
Pse7367_0907: Photosystem II reaction center protein L [K02713]
Pse7367_1006: Photosystem II reaction center protein M [K02714]
Pse7367_2492: photosystem II manganese-stabilizing protein PsbO [K02716]
Pse7367_0181: photosystem II oxygen evolving complex protein PsbP [K02717]
Pse7367_0702: Photosystem II reaction center protein T [K02718]
Pse7367_3097: photosystem II oxygen evolving complex protein PsbU [K02719]
Pse7367_2397: Cytochrome c-550 [K02720]
Pse7367_0633: Photosystem II reaction center X protein [K02722]
Pse7367_2502: Photosystem II protein Y [K02723]
Pse7367_0879: Photosystem II reaction center protein Z [K02724]
Pse7367_1275: photosystem II 11 kD protein [K08902]
Pse7367_2691: Photosystem II reaction center Psb28 protein [K08903]
Pse7367_3039: photosystem II reaction center protein Psb28 [K08904]
Pse7367_0857: photosystem I protein PsaD [K02692]
Pse7367_2759: Photosystem I reaction center subunit IV [K02693]
Pse7367_0379: photosystem I reaction center protein PsaF subunit III [K02694]
Pse7367_0330: photosystem I reaction center subunit VIII [K02696]
Pse7367_0380: Photosystem I reaction center subunit IX [K02697]
Pse7367_1621: Photosystem I reaction center subunit PsaK [K02698]
Pse7367_3672: Photosystem I reaction center subunit PsaK [K02698]
Pse7367_0329: Photosystem I reaction center subunit XI [K02699]
Pse7367_2893: Photosystem I reaction center subunit XII [K02700]
Pse7367_3074: Apocytochrome f [K02634]
Pse7367_2580: Cytochrome b6 [K02635]
Pse7367_2581: Cytochrome b6-f complex subunit 4 [K02637]
Pse7367_1660: Cytochrome b6-f complex subunit 5 [K02640]
Pse7367_0798: PetM of cytochrome b6f complex subunit 7 [K02643]
Pse7367_2240: Cytochrome b6-f complex subunit 8 [K03689]
Pse7367_2398: plastocyanin [K02638]
Pse7367_1334: ferredoxin (2Fe-2S) [K02639]
Pse7367_2439: ferredoxin (2Fe-2S) [K02639]
Pse7367_2591: ferredoxin (2Fe-2S) [K02639]
Pse7367_3026: ferredoxin (2Fe-2S) [K02639]
Pse7367_1959: Ferredoxin--NADP(+) reductase [K02641; EC 1.18.1.2]
Pse7367_2704: cytochrome c class I [K08906]
Pse7367_0884: ATP synthase F1 subcomplex epsilon subunit [K02114]
Pse7367_0883: ATP synthase F1 subcomplex beta subunit [K02112; EC 7.1.2.2, 7.2.2.1]
Pse7367_1582: ATP synthase F1 subcomplex gamma subunit [K02115]
Pse7367_2303: ATP synthase F1 subcomplex alpha subunit [K02111; EC 7.1.2.2, 7.2.2.1]
Pse7367_2302: ATP synthase subunit delta [K02113]
Pse7367_2300: ATP synthase F0 subcomplex B' subunit [K02109]
Pse7367_2301: ATP synthase subunit b [K02109]
Pse7367_2299: ATP synthase F0 subcomplex C subunit [K02110]
Pse7367_2298: ATP synthase subunit a [K02108]
Pse7367_0446: Cytochrome b/b6 domain protein [K02635]

## Compounds on the reference map, across all species
H2O; ATP; NADPH; NADP+; Oxygen; ADP; Orthophosphate; Manganese; H+; Plastoquinone; Plastoquinol

## Modules complete in this genome
F-type ATPase, prokaryotes and chloroplasts (M00157)
Photosystem II (M00161)
Photosystem I (M00163)

## Related pathways
Photosynthesis - antenna proteins; Carbon fixation by Calvin cycle
